Organism: Triticum turgidum
Source: MapMan bin assignment (PLAZA 5.0)

Genes assigned to this bin (20):
TRITD6Bv1G180330, TRITD5Av1G013830, TRITD6Av1G174560, TRITD1Bv1G150680, TRITD1Av1G188270, TRITD1Bv1G177090, TRITD2Bv1G162390, TRITD7Bv1G040270, TRITD1Av1G165040, TRITD7Av1G063570, TRITD1Av1G041160, TRITD1Bv1G044170, TRITD1Bv1G216590, TRITD6Av1G189980, TRITD6Bv1G162750, TRITD5Bv1G012460, TRITD2Av1G199000, TRITD4Bv1G030260, TRITD4Av1G173240, TRITD6Bv1G062530

MapMan bin: Protein homeostasis > proteolysis > serine-type peptidase activities > S1-class protease (Deg)
Identifier: 19.4.2.3
Parent bin: Protein homeostasis > proteolysis > serine-type peptidase activities
